Organism: Kaustia mangrovi R1DC25, genome GCF_015482775.1 (Alphaproteobacteria); 10 of 11 orthologous groups of one pathway present.

- IlvA, Threonine deaminase (COG1171; EC 4.3.1.19): HW532_RS03310 (WP_213163052.1, 329 aa), HW532_RS10935 (WP_213160516.1, 339 aa), HW532_RS11070 (WP_213160540.1, 327 aa), HW532_RS20275 (WP_213162191.1, 415 aa)
- IlvB, Acetolactate synthase large subunit (COG0028; EC 2.2.1.6): HW532_RS01520 (WP_213162740.1, 592 aa), HW532_RS02650 (WP_213162935.1, 549 aa), HW532_RS03610 (WP_213163107.1, 571 aa), HW532_RS04680 (WP_213163290.1, 587 aa), HW532_RS06565 (WP_213163626.1, 565 aa), HW532_RS09615 (WP_246479792.1, 550 aa), HW532_RS09925 (WP_213164213.1, 515 aa), HW532_RS17675 (WP_213161729.1, 562 aa), HW532_RS19635 (WP_213162080.1, 531 aa)
- IlvH, Acetolactate synthase small subunit (COG0440; EC 2.2.1.6): HW532_RS04675 (WP_213163289.1, 173 aa)
- IlvC, Ketol-acid reductoisomerase (COG0059; EC 1.1.1.86): HW532_RS04670 (WP_213163288.1, 339 aa)
- IlvD, Dihydroxyacid dehydratase (COG0129; EC 4.2.1.9): HW532_RS02520 (WP_213162916.1, 574 aa), HW532_RS06630 (WP_213163637.1, 572 aa), HW532_RS06670 (WP_246479607.1, 590 aa), HW532_RS07935 (WP_213163869.1, 594 aa), HW532_RS11435 (WP_213160605.1, 619 aa)
- LeuA, Isopropylmalate synthase (COG0119; EC 2.3.3.13): HW532_RS14560 (WP_213161156.1, 560 aa), HW532_RS17915 (WP_213161773.1, 534 aa), HW532_RS19370 (WP_213162033.1, 297 aa)
- LeuC, 3-isopropylmalate dehydratase large subunit (COG0065; EC 4.2.1.33): HW532_RS06290 (WP_213163576.1, 468 aa)
- LeuD, 3-isopropylmalate dehydratase small subunit (COG0066; EC 4.2.1.33): HW532_RS06310 (WP_213163580.1, 201 aa)
- IlvE, Branched-chain amino acid aminotransferase (COG0115; EC 2.6.1.42): HW532_RS04860 (WP_213163322.1, 280 aa), HW532_RS07500 (WP_213163794.1, 270 aa), HW532_RS11175 (WP_213160558.1, 282 aa), HW532_RS12320 (WP_213160768.1, 599 aa), HW532_RS14315 (WP_213161115.1, 289 aa), HW532_RS15585 (WP_213161341.1, 313 aa), HW532_RS16180 (WP_213161452.1, 283 aa), HW532_RS17180 (WP_213161636.1, 304 aa)
- AspB, Alanine aminotransferase (COG0436; EC 2.6.1.2): HW532_RS01045 (WP_213162663.1, 405 aa), HW532_RS03075 (WP_213163008.1, 410 aa), HW532_RS12965 (WP_213160883.1, 400 aa), HW532_RS14140 (WP_213161082.1, 400 aa), HW532_RS14995 (WP_213161236.1, 404 aa), HW532_RS19840 (WP_213162115.1, 387 aa)
Not found in this genome: TyrB (COG1448)

Pathway or system: Isoleucine, leucine, valine biosynthesis.
